# Steroid degradation - Methyloligella sp. GL2
KEGG pathway metg00984
Organism: Methyloligella sp. GL2 (Prokaryotes > Bacteria > Alphaproteobacteria > Methyloligella)
Derived from the reference map by orthology, which does not show that the pathway is active here.
Class: Metabolism > Xenobiotics biodegradation and metabolism

Reactions:
* Cholesterol => Cholest-4-en-3-one. Cholesterol + Oxygen <=> Cholest-4-en-3-one + Hydrogen peroxide (R01459, EC 1.1.3.6). Catalysed by cholesterol oxidase: HT051_00660.
* 3-Hydroxy-9,10-secoandrosta-1,3,5(10)-triene-9,17-dione => 3,4-Dihydroxy-9,10-secoandrosta-1,3,5(10)-triene-9,17-dione. 3-Hydroxy-9,10-secoandrosta-1,3,5(10)-triene-9,17-dione + Reduced FMN + Oxygen <=> 3,4-Dihydroxy-9,10-secoandrosta-1,3,5(10)-triene-9,17-dione + FMN + H2O (R09819, EC 1.14.14.12). Catalysed by 3-hydroxy-9,10-secoandrosta-1,3,5(10)-triene-9,17-dione monooxygenase reductase component: HT051_05110.
* Testosterone => Androstenedione. Testosterone + NAD+ <=> Androstenedione + NADH + H+ (R01836, EC 1.1.1.51). Catalysed by 3(or 17)beta-hydroxysteroid dehydrogenase: HT051_00245.
* Testosterone => Androstenedione. Testosterone + NADP+ <=> Androstenedione + NADPH + H+ (R01838, EC 1.1.1.51). Catalysed by 3(or 17)beta-hydroxysteroid dehydrogenase: HT051_00245.
* Epiandrosterone => 5alpha-Androstane-3,17-dione. Epiandrosterone + NAD+ <=> 5alpha-Androstane-3,17-dione + NADH + H+ (R09956, EC 1.1.1.51). Catalysed by 3(or 17)beta-hydroxysteroid dehydrogenase: HT051_00245.
* Dehydroepiandrosterone => 5-Androstene-3,17-dione. Dehydroepiandrosterone + NAD+ <=> 5-Androstene-3,17-dione + NADH + H+ (R09957, EC 1.1.1.51). Catalysed by 3(or 17)beta-hydroxysteroid dehydrogenase: HT051_00245.
